Organism: Dinoroseobacter shibae DFL 12 = DSM 16493. Proteins placed by automatic annotation (unreviewed entries).

Sub-pathway: (S)-malate from isocitrate
Step 2 of 2: malate synthase (EC 2.3.3.9). Genes: glcB (Dshi_1227, A8LIB5)
  glyoxylate + acetyl-CoA + H2O = (S)-malate + CoA + H(+) [RHEA:18181]

Pathway: glyoxylate cycle (carbohydrate metabolism) in Dinoroseobacter shibae DFL 12 = DSM 16493.
